Pathway: Riboflavin metabolism - Neisseria perflava
KEGG pathway npf00740
Organism: Neisseria perflava (Prokaryotes > Bacteria > Betaproteobacteria > Neisseria)
Derived from the reference map by orthology, which does not show that the pathway is active here.
Class: Metabolism > Metabolism of cofactors and vitamins

Riboflavin biosynthesis, plants and bacteria, GTP => riboflavin/FMN/FAD (module M00125, partly present):
1. GTP => 2,5-Diamino-6-(5-phospho-D-ribosylamino)pyrimidin-4(3H)-one. GTP + 4 H2O <=> Formate + 2,5-Diamino-6-(5-phospho-D-ribosylamino)pyrimidin-4(3H)-one + 2 Orthophosphate (R00425, EC 3.5.4.25). Catalysed by GTP cyclohydrolase II: ribA (LPB400_09190); 3,4-dihydroxy 2-butanone 4-phosphate synthase / GTP cyclohydrolase II: ribB (LPB400_05120).
2. 2,5-Diamino-6-(5-phospho-D-ribosylamino)pyrimidin-4(3H)-one => 5-Amino-6-(5'-phosphoribosylamino)uracil. 2,5-Diamino-6-(5-phospho-D-ribosylamino)pyrimidin-4(3H)-one + H2O <=> 5-Amino-6-(5'-phosphoribosylamino)uracil + Ammonia (R03459, EC 3.5.4.26). Catalysed by diaminohydroxyphosphoribosylaminopyrimidine deaminase / 5-amino-6-(5-phosphoribosylamino)uracil reductase: ribD (LPB400_10675).
3. 5-Amino-6-(5'-phosphoribosylamino)uracil => 5-Amino-6-(5'-phospho-D-ribitylamino)uracil. 5-Amino-6-(5'-phospho-D-ribitylamino)uracil + NADP+ <=> 5-Amino-6-(5'-phosphoribosylamino)uracil + NADPH + H+ (R03458, EC 1.1.1.193). Catalysed by diaminohydroxyphosphoribosylaminopyrimidine deaminase / 5-amino-6-(5-phosphoribosylamino)uracil reductase: ribD.
4. 5-Amino-6-(5'-phospho-D-ribitylamino)uracil => 5-Amino-6-(1-D-ribitylamino)uracil. Reaction R07280. No gene is listed for this step.
5. New starting compound: D-Ribulose 5-phosphate => L-3,4-Dihydroxybutan-2-one 4-phosphate. D-Ribulose 5-phosphate <=> L-3,4-Dihydroxybutan-2-one 4-phosphate + Formate (R07281, EC 4.1.99.12). Catalysed by 3,4-dihydroxy 2-butanone 4-phosphate synthase / GTP cyclohydrolase II: ribB.
6. 5-Amino-6-(1-D-ribitylamino)uracil + L-3,4-Dihydroxybutan-2-one 4-phosphate => 6,7-Dimethyl-8-(D-ribityl)lumazine. 5-Amino-6-(1-D-ribitylamino)uracil + L-3,4-Dihydroxybutan-2-one 4-phosphate <=> 6,7-Dimethyl-8-(D-ribityl)lumazine + 2 H2O + Orthophosphate (R04457, EC 2.5.1.78). Catalysed by 6,7-dimethyl-8-ribityllumazine synthase: ribH (LPB400_09530).
7. 6,7-Dimethyl-8-(D-ribityl)lumazine => Riboflavin. 2 6,7-Dimethyl-8-(D-ribityl)lumazine <=> Riboflavin + 5-Amino-6-(1-D-ribitylamino)uracil (R00066, EC 2.5.1.9). Catalysed by riboflavin synthase: LPB400_08100.
8. Riboflavin => FMN. ATP + Riboflavin <=> ADP + FMN (R00549, EC 2.7.1.26). Catalysed by riboflavin kinase / FMN adenylyltransferase: ribF (LPB400_08725).
9. FMN => FAD. ATP + FMN <=> Diphosphate + FAD (R00161, EC 2.7.7.2). Catalysed by riboflavin kinase / FMN adenylyltransferase: ribF.

Further reactions:
  FMN => Reduced FMN. Reduced FMN + NAD+ <=> FMN + NADH + H+ (R05705, EC 1.5.1.36). Catalysed by flavin reductase (NADH): hpaC (LPB400_10790).
  Dimethylallyl phosphate + Reduced FMN => Prenylated FMNH2. Dimethylallyl phosphate + Reduced FMN <=> Prenylated FMNH2 + Orthophosphate (R11225, EC 2.5.1.129). Catalysed by flavin prenyltransferase: LPB400_02595.
  Riboflavin => Reduced riboflavin. Reduced riboflavin + NAD+ <=> Riboflavin + NADH + H+ (R09750, EC 1.5.1.36). Catalysed by flavin reductase (NADH): hpaC.
  FAD => FADH2. FADH2 + NAD+ <=> FAD + NADH + H+ (R09748, EC 1.5.1.36). Catalysed by flavin reductase (NADH): hpaC.
  Dimethylallyl diphosphate => Dimethylallyl phosphate. Dimethylallyl diphosphate + H2O <=> Dimethylallyl phosphate + Orthophosphate (R12896, EC 3.6.1.-). Catalysed by ADP-ribose diphosphatase: LPB400_08470.
